Organism: Nocardioides mangrovicus. Proteins placed by automatic annotation (unreviewed entries).

Member: glutathione gamma-glutamate hydrolase (EC 3.4.19.13); gamma-glutamyltransferase (EC 2.3.2.2). Genes: ggt (D9V37_09440, A0A3L8P4W6)
  glutathione + H2O = L-cysteinylglycine + L-glutamate [RHEA:28807]
  an N-terminal (5-L-glutamyl)-[peptide] + an alpha-amino acid = 5-L-glutamyl amino acid + an N-terminal L-alpha-aminoacyl-[peptide] [RHEA:23904]
  an S-substituted glutathione + H2O = an S-substituted L-cysteinylglycine + L-glutamate [RHEA:59468]

Pathway: glutathione metabolism (sulfur metabolism) in Nocardioides mangrovicus.
